Biosynthesis of unsaturated fatty acids - Flavobacterium sediminilitoris
KEGG pathway fsd01040
Organism: Flavobacterium sediminilitoris (Prokaryotes > Bacteria > Bacteroidota > Flavobacterium)
Genes are placed on KEGG's reference pathway by orthology. The organism may not use every step.
Class: Metabolism > Lipid metabolism

## Reactions
  Octadecanoyl-[acyl-carrier protein] => Oleoyl-[acyl-carrier protein]. Octadecanoyl-[acyl-carrier protein] + 2 Reduced ferredoxin + Oxygen + 2 H+ <=> Oleoyl-[acyl-carrier protein] + 2 Oxidized ferredoxin + 2 H2O (R03370, EC 1.14.19.2). Catalysed by acyl-[acyl-carrier protein] desaturase: LXD69_05550.
